Pathway: Lipopolysaccharide biosynthesis - Pseudorhodobacter turbinis
KEGG pathway pseb00540
Organism: Pseudorhodobacter turbinis (Prokaryotes > Bacteria > Alphaproteobacteria > Pseudorhodobacter)
Projected from a reference pathway through KEGG orthologs, so not all of it need apply to this organism.
Class: Metabolism > Glycan biosynthesis and metabolism

KDO2-lipid A biosynthesis, Raetz pathway, LpxL-LpxM type (module M00060, partly present):
(1) UDP-N-acetyl-alpha-D-glucosamine => UDP-3-O-(3-hydroxytetradecanoyl)-N-acetylglucosamine. (3R)-3-Hydroxytetradecanoyl-[acyl-carrier protein] + UDP-N-acetyl-alpha-D-glucosamine <=> Acyl-carrier protein + UDP-3-O-(3-hydroxytetradecanoyl)-N-acetylglucosamine (R04567, EC 2.3.1.129). Catalysed by UDP-N-acetylglucosamine acyltransferase: lpxA (EOK75_13970).
(2) UDP-3-O-(3-hydroxytetradecanoyl)-N-acetylglucosamine => UDP-3-O-(3-hydroxytetradecanoyl)-D-glucosamine. UDP-3-O-(3-hydroxytetradecanoyl)-N-acetylglucosamine + H2O <=> UDP-3-O-(3-hydroxytetradecanoyl)-D-glucosamine + Acetate (R04587, EC 3.5.1.108). Catalysed by UDP-3-O-[3-hydroxymyristoyl] N-acetylglucosamine deacetylase: EOK75_04485.
(3) UDP-3-O-(3-hydroxytetradecanoyl)-D-glucosamine => UDP-2,3-bis(3-hydroxytetradecanoyl)glucosamine. UDP-3-O-(3-hydroxytetradecanoyl)-D-glucosamine + (3R)-3-Hydroxytetradecanoyl-[acyl-carrier protein] <=> UDP-2,3-bis(3-hydroxytetradecanoyl)glucosamine + Acyl-carrier protein (R04550, EC 2.3.1.191). Catalysed by UDP-3-O-[3-hydroxymyristoyl] glucosamine N-acyltransferase: EOK75_14970.
(4) UDP-2,3-bis(3-hydroxytetradecanoyl)glucosamine => Lipid X. UDP-2,3-bis(3-hydroxytetradecanoyl)glucosamine + H2O <=> UMP + Lipid X (R04549, EC 3.6.1.54). Catalysed by UDP-2,3-diacylglucosamine hydrolase: EOK75_13965.
(5) UDP-2,3-bis(3-hydroxytetradecanoyl)glucosamine + Lipid X => Lipid A disaccharide. UDP-2,3-bis(3-hydroxytetradecanoyl)glucosamine + Lipid X <=> UDP + Lipid A disaccharide (R04606, EC 2.4.1.182). Catalysed by lipid-A-disaccharide synthase: lpxB (EOK75_13960).
(6) Lipid A disaccharide => 2,3,2'3'-Tetrakis(3-hydroxytetradecanoyl)-D-glucosaminyl-1,6-beta-D-glucosamine 1,4'-bisphosphate. ATP + Lipid A disaccharide <=> ADP + 2,3,2'3'-Tetrakis(3-hydroxytetradecanoyl)-D-glucosaminyl-1,6-beta-D-glucosamine 1,4'-bisphosphate (R04657, EC 2.7.1.130). Catalysed by tetraacyldisaccharide 4'-kinase: EOK75_07735.
(7) 2,3,2'3'-Tetrakis(3-hydroxytetradecanoyl)-D-glucosaminyl-1,6-beta-D-glucosamine 1,4'-bisphosphate => 3-Deoxy-D-manno-octulosonyl-lipid IV(A). 2,3,2'3'-Tetrakis(3-hydroxytetradecanoyl)-D-glucosaminyl-1,6-beta-D-glucosamine 1,4'-bisphosphate + CMP-3-deoxy-D-manno-octulosonate <=> 3-Deoxy-D-manno-octulosonyl-lipid IV(A) + CMP (R04658, EC 2.4.99.12). Catalysed by 3-deoxy-D-manno-octulosonic-acid transferase: EOK75_07740, EOK75_02955, EOK75_02960.
(8) 3-Deoxy-D-manno-octulosonyl-lipid IV(A) => KDO2-lipid IVA. 3-Deoxy-D-manno-octulosonyl-lipid IV(A) + CMP-3-deoxy-D-manno-octulosonate <=> KDO2-lipid IVA + CMP (R05074, EC 2.4.99.13). Catalysed by 3-deoxy-D-manno-octulosonic-acid transferase: EOK75_07740, EOK75_02955, EOK75_02960.
(9) KDO2-lipid IVA => Lauroyl-KDO2-lipid IV(A). Dodecanoyl-[acyl-carrier protein] + KDO2-lipid IVA <=> Lauroyl-KDO2-lipid IV(A) + Acyl-carrier protein (R05146, EC 2.3.1.241). Catalysed by Kdo2-lipid IVA lauroyltransferase/acyltransferase: EOK75_00805.
(10) Lauroyl-KDO2-lipid IV(A) => KDO2-lipid A. Reaction R05075. No gene is listed for this step.

Further reactions:
* 1-Dephospho-KDO2-lipid A => 1-PEtN-KDO2-lipid A. Phosphatidylethanolamine + 1-Dephospho-KDO2-lipid A <=> Diacylglycerol + 1-PEtN-KDO2-lipid A (R12202, EC 2.7.8.43). Catalysed by lipid A ethanolaminephosphotransferase: EOK75_19215.
* KDO2-lipid A => KDO2-lipid A 1-(2-aminoethyl diphosphate). Phosphatidylethanolamine + KDO2-lipid A <=> Diacylglycerol + KDO2-lipid A 1-(2-aminoethyl diphosphate) (R11555, EC 2.7.8.43). Catalysed by lipid A ethanolaminephosphotransferase: EOK75_19215.
* KDO2-lipid A 1-(2-aminoethyl diphosphate) => KDO2-lipid A 1,4'-bis(2-aminoethyl diphosphate). Phosphatidylethanolamine + KDO2-lipid A 1-(2-aminoethyl diphosphate) <=> Diacylglycerol + KDO2-lipid A 1,4'-bis(2-aminoethyl diphosphate) (R11557, EC 2.7.8.43). Catalysed by lipid A ethanolaminephosphotransferase: EOK75_19215.
* D-Arabinose 5-phosphate => 3-Deoxy-D-manno-octulosonate 8-phosphate. 3-Deoxy-D-manno-octulosonate 8-phosphate + Orthophosphate <=> Phosphoenolpyruvate + D-Arabinose 5-phosphate + H2O (R03254, EC 2.5.1.55). Catalysed by 2-dehydro-3-deoxyphosphooctonate aldolase (KDO 8-P synthase): EOK75_03645.
* 3-Deoxy-D-manno-octulosonate => CMP-3-deoxy-D-manno-octulosonate. CTP + 3-Deoxy-D-manno-octulosonate <=> Diphosphate + CMP-3-deoxy-D-manno-octulosonate (R03351, EC 2.7.7.38). Catalysed by 3-deoxy-manno-octulosonate cytidylyltransferase (CMP-KDO synthetase): EOK75_04915.
* Octadecanoyl-[acyl-carrier protein] + H. pylori KDO2-lipid IVA <=> Stearoyl-KDO2-lipid IVA + Acyl-carrier protein (R12193, EC 2.3.1.-). Catalysed by Kdo2-lipid IVA lauroyltransferase/acyltransferase: EOK75_00805.
* D-Arabinose 5-phosphate <=> D-Ribulose 5-phosphate (R01530, EC 5.3.1.13). Catalysed by arabinose-5-phosphate isomerase: EOK75_04920.
* 3-Deoxy-D-manno-octulosonyl-lipid IV(A) + CMP-3-deoxy-D-manno-octulosonate <=> Di[3-deoxy-D-manno-octulosonyl]-lipid IV(A) + CMP (R06285, EC 2.4.99.13). Catalysed by 3-deoxy-D-manno-octulosonic-acid transferase: EOK75_07740, EOK75_02955, EOK75_02960.
